A/V-type ATP synthase in Salinibaculum sp. KK48

Genome GCF_030505615.1 (Euryarchaeota); 8 of 8 orthologous groups present.

- NtpA, Archaeal/vacuolar-type H+-ATPase catalytic subunit A/Vma1 (COG1155; EC 7.1.2.2): QYL91_RS01835 (WP_302081681.1, 588 aa)
  ATP + H2O + 4 H(+)(in) = ADP + phosphate + 5 H(+)(out)
- NtpB, Archaeal/vacuolar-type H+-ATPase subunit B/Vma2 (COG1156; EC 7.1.2.2): QYL91_RS01830 (WP_302081680.1, 469 aa)
  ATP + H2O + 4 H(+)(in) = ADP + phosphate + 5 H(+)(out)
- NtpI, Archaeal/vacuolar-type H+-ATPase subunit I/STV1 (COG1269; EC 7.1.2.2): QYL91_RS01860 (WP_302081686.1, 770 aa)
  ATP + H2O + 4 H(+)(in) = ADP + phosphate + 5 H(+)(out)
- NtpE, Archaeal/vacuolar-type H+-ATPase subunit E/Vma4 (COG1390; EC 7.1.2.2): QYL91_RS01850 (WP_302081684.1, 193 aa)
  ATP + H2O + 4 H(+)(in) = ADP + phosphate + 5 H(+)(out)
- NtpD, Archaeal/vacuolar-type H+-ATPase subunit D/Vma8 (COG1394; EC 7.1.2.2): QYL91_RS01805 (WP_302081675.1, 230 aa)
  ATP + H2O + 4 H(+)(in) = ADP + phosphate + 5 H(+)(out)
- NtpF, Archaeal/vacuolar-type H+-ATPase subunit F/Vma7 (COG1436; EC 7.1.2.2): QYL91_RS01840 (WP_302081682.1, 107 aa)
  ATP + H2O + 4 H(+)(in) = ADP + phosphate + 5 H(+)(out)
- NtpC, Archaeal/vacuolar-type H+-ATPase subunit C/Vma6 (COG1527; EC 7.1.2.2): QYL91_RS01845 (WP_302081683.1, 357 aa)
  ATP + H2O + 4 H(+)(in) = ADP + phosphate + 5 H(+)(out)
- NtpH, Archaeal/vacuolar-type H+-ATPase subunit H (COG2811; EC 7.1.2.2): QYL91_RS01865 (WP_302081687.1, 110 aa)
  ATP + H2O + 4 H(+)(in) = ADP + phosphate + 5 H(+)(out)
